L-leucine biosynthesis in Glutamicibacter uratoxydans

Class: Amino-acid biosynthesis. Proteins placed by automatic annotation (unreviewed entries).

Sub-pathway: L-leucine from 3-methyl-2-oxobutanoate
Step 1 of 4: 2-isopropylmalate synthase (EC 2.3.3.13). Genes: leuA (AUR04nite_02390, A0A4Y4DJA3)
  3-methyl-2-oxobutanoate + acetyl-CoA + H2O = (2S)-2-isopropylmalate + CoA + H(+) [RHEA:21524]
Step 2 of 4: 3-isopropylmalate dehydratase (EC 4.2.1.33). Genes: leuD (AUR04nite_12810, A0A4Y4DKB2), leuC (AUR04nite_12800, A0A4Y4DQU3)
  (2R,3S)-3-isopropylmalate = (2S)-2-isopropylmalate [RHEA:32287]
Step 3 of 4: 3-isopropylmalate dehydrogenase (EC 1.1.1.85). Genes: leuB (AUR04nite_12700, A0A4Y4DQT3)
  (2R,3S)-3-isopropylmalate + NAD(+) = 4-methyl-2-oxopentanoate + CO2 + NADH [RHEA:32271]
Step 4 of 4: branched-chain-amino-acid transaminase (EC 2.6.1.42). Genes: ilvE (AUR04nite_12710, A0A4Y4DK97)
  L-valine + 2-oxoglutarate = 3-methyl-2-oxobutanoate + L-glutamate [RHEA:24813]
  L-isoleucine + 2-oxoglutarate = (S)-3-methyl-2-oxopentanoate + L-glutamate [RHEA:24801]
  L-leucine + 2-oxoglutarate = 4-methyl-2-oxopentanoate + L-glutamate [RHEA:18321]
